IMP biosynthesis via salvage pathway in Thermomonospora umbrina

Class: Purine metabolism. Proteins placed by automatic annotation (unreviewed entries).

Sub-pathway: IMP from hypoxanthine
Step 1 of 1: hypoxanthine phosphoribosyltransferase (EC 2.4.2.8). Genes: DFJ69_3413 (A0A3D9SV62)
  GMP + diphosphate = guanine + 5-phospho-alpha-D-ribose 1-diphosphate [RHEA:25424]
  IMP + diphosphate = hypoxanthine + 5-phospho-alpha-D-ribose 1-diphosphate [RHEA:17973]
